A KEGG organism pathway
Organism: Sphingosinicella sp. BN140058 (Prokaryotes > Bacteria > Alphaproteobacteria > Sphingosinicella)
Genes are placed on KEGG's reference pathway by orthology. The organism may not use every step.
Only part of this genome's gene assignments is listed here.

## Genes
  pnp (ETR14_10030): polyribonucleotide nucleotidyltransferase [K00962; EC 2.7.7.8]
  ruvC (ETR14_11895): crossover junction endodeoxyribonuclease RuvC [K01159; EC 3.1.21.10]
  ETR14_00680: replicative DNA helicase [K02314; EC 5.6.2.3]
  ETR14_27860: replicative DNA helicase [K02314; EC 5.6.2.3]
  ETR14_24675: DNA primase [K02316; EC 2.7.7.101]
  polA (ETR14_10770): DNA polymerase I [K02335; EC 2.7.7.7]
  ETR14_20180: DNA polymerase III subunit alpha [K02337; EC 2.7.7.7]
  dnaE (ETR14_26280): DNA polymerase III subunit alpha [K02337; EC 2.7.7.7]
  ETR14_12330: DNA polymerase III subunit beta [K02338; EC 2.7.7.7]
  dnaN (ETR14_16290): DNA polymerase III subunit beta [K02338; EC 2.7.7.7]
  ETR14_26135: DNA polymerase III subunit beta [K02338; EC 2.7.7.7]
  ETR14_23635: DNA polymerase III subunit chi [K02339; EC 2.7.7.7]
  holA (ETR14_10515): DNA polymerase III subunit delta [K02340; EC 2.7.7.7]
  ETR14_24440: DNA polymerase III subunit delta' [K02341; EC 2.7.7.7]
  dnaQ (ETR14_10595): DNA polymerase III subunit epsilon [K02342; EC 2.7.7.7]
  ETR14_17630: transposase [K02342; EC 2.7.7.7]
  ETR14_26295: DNA polymerase III subunit epsilon [K02342; EC 2.7.7.7]
  ETR14_20310: DNA polymerase III subunit gamma\/tau [K02343; EC 2.7.7.7]
  ETR14_26560: DNA topoisomerase III [K03169; EC 5.6.2.1]
  ruvA (ETR14_11900): holliday junction DNA helicase RuvA [K03550]
  ruvB (ETR14_11905): Holliday junction branch migration DNA helicase RuvB [K03551; EC 5.6.2.4]
  recA (ETR14_23090): recombination protein RecA [K03553]
  recA (ETR14_27415): recombination protein RecA [K03553]
  recO (ETR14_02210): DNA repair protein RecO (recombination protein O) [K03584]
  recF (ETR14_12320): DNA replication and repair protein RecF [K03629]
  recN (ETR14_14800): DNA repair protein RecN (Recombination protein N) [K03631]
  recQ (ETR14_10100): DNA helicase RecQ [K03654; EC 5.6.2.4]
  recG (ETR14_24540): ATP-dependent DNA helicase RecG [K03655; EC 5.6.2.4]
  ETR14_17670: ATP-dependent helicase [K03657; EC 5.6.2.4]
  ETR14_21520: DNA helicase II [K03657; EC 5.6.2.4]
  ETR14_26520: ATP-dependent helicase [K03657; EC 5.6.2.4]
  ETR14_02480: primosomal protein N' [K04066; EC 5.6.2.4]
  recR (ETR14_23495): recombination protein RecR [K06187]
  addA (ETR14_24090): double-strand break repair helicase AddA [K16898; EC 5.6.2.4, 3.1.-.-]
  addB (ETR14_24040): double-strand break repair protein AddB [K16899; EC 5.6.2.4, 3.1.-.-]

The pathway described above: Homologous recombination - Sphingosinicella sp. BN140058
KEGG pathway sphs03440
Class: Genetic Information Processing > Replication and repair

Homologous recombination (HR) is essential for the accurate repair of DNA double-strand breaks (DSBs), potentially lethal lesions. HR takes place in the late S-G2 phase of the cell cycle and involves the generation of a single-stranded region of DNA, followed by strand invasion, formation of a Holliday junction, DNA synthesis using the intact strand as a template, branch migration and resolution. It is investigated that RecA/Rad51 family proteins play a central role. The breast cancer susceptibility protein Brca2 and the RecQ helicase BLM (Bloom syndrome mutated) are tumor suppressors that maintain genome integrity, at least in part, through HR.
